Phosphatidylethanolamine biosynthesis in Streptomyces nodosus

Class: Phospholipid metabolism. Proteins placed by automatic annotation (unreviewed entries).

Sub-pathway: phosphatidylethanolamine from CDP-diacylglycerol
Step 2 of 2: phosphatidylserine decarboxylase (EC 4.1.1.65). Genes: psd (SNOD_26790, A0A0B5DT13)
  a 1,2-diacyl-sn-glycero-3-phospho-L-serine + H(+) = a 1,2-diacyl-sn-glycero-3-phosphoethanolamine + CO2 [RHEA:20828]
